Gluconeogenesis in Bifidobacterium scardovii

Class: Carbohydrate biosynthesis. Proteins placed by automatic annotation (unreviewed entries).

Member: glucose-6-phosphate isomerase (EC 5.3.1.9). Genes: pgi (BSCA_0302, A0A087D367)
  alpha-D-glucose 6-phosphate = beta-D-fructose 6-phosphate [RHEA:11816]
Member: triose-phosphate isomerase (EC 5.3.1.1). Genes: tpiA (BSCA_1811, A0A087D680)
  D-glyceraldehyde 3-phosphate = dihydroxyacetone phosphate [RHEA:18585]
